Pathway: Arachidonic acid metabolism - Ornithorhynchus anatinus (platypus)
KEGG pathway oaa00590
Organism: Ornithorhynchus anatinus (platypus) (Eukaryotes > Animals > Mammals > Monotremata)
Genes are placed on KEGG's reference pathway by orthology. The organism may not use every step.
Class: Metabolism > Lipid metabolism

[Reactions]
- Phosphatidylcholine <=> Arachidonate. Phosphatidylcholine + H2O <=> 1-Acyl-sn-glycero-3-phosphocholine + Arachidonate (R01317, EC 3.1.1.4). Catalysed by secretory phospholipase A2: PLA2G5 (100076775), 100073869, 100079251, PLA2G2F (100085458), 100081113, PLA2G12B (100077303), 100075955, 100089014, 100681156; phospholipase B1, membrane-associated: PLB1 (100078529); cytosolic phospholipase A2: PLA2G4A (100086135), 100085563, PLA2G4D (100088466), 100086190, PLA2G4E (100088450), 100086783; calcium-independent phospholipase A2: PLA2G6 (100090638); HRAS-like suppressor 3: 100083387.
- Arachidonate => Prostaglandin G2. Arachidonate + 2 Oxygen <=> Prostaglandin G2 (R01590, EC 1.14.99.1). Catalysed by prostaglandin-endoperoxide synthase 1: PTGS1 (100081492); prostaglandin-endoperoxide synthase 2: PTGS2 (100086096).
- Prostaglandin G2 => Prostaglandin H2. Prostaglandin H2 + Acceptor + H2O <=> Prostaglandin G2 + Reduced acceptor (R00073, EC 1.14.99.1). Catalysed by prostaglandin-endoperoxide synthase 1: PTGS1; prostaglandin-endoperoxide synthase 2: PTGS2.
- Prostaglandin H2 <=> Prostaglandin E2 (R02265, EC 5.3.99.3). Catalysed by microsomal prostaglandin-E synthase 2: PTGES2 (100089752); cytosolic prostaglandin-E synthase: PTGES3 (100082173).
- Prostaglandin E2 => Prostaglandin F2alpha. Prostaglandin F2alpha + NADP+ <=> Prostaglandin E2 + NADPH + H+ (R02581, EC 1.1.1.184, 1.1.1.189). Catalysed by carbonyl reductase 1: 100081857.
- Prostaglandin H2 <=> Prostaglandin D2 (R02266, EC 5.3.99.2). Catalysed by prostaglandin-H2 D-isomerase: HPGDS (100078645), PTGDS (100085740).
- Prostaglandin H2 <=> Prostaglandin I2 (R02267, EC 5.3.99.4). Catalysed by prostacyclin synthase: PTGIS (100076102).
- Prostaglandin H2 <=> Thromboxane A2 (R02268, EC 5.3.99.5). Catalysed by thromboxane-A synthase: TBXAS1 (100087744).
- Arachidonate => 15(S)-HPETE. Arachidonate + Oxygen <=> 15(S)-HPETE (R01593, EC 1.13.11.33). Catalysed by arachidonate 15-lipoxygenase (second type) / 8-lipoxygenase (S-type): 100088503.
- 15(S)-HPETE <=> 15H-11,12-EETA (R07042, EC 1.14.14.1). Catalysed by cytochrome P450 family 2 subfamily C: 100074279; cytochrome P450 family 2 subfamily J: 100087745.
- 15H-11,12-EETA => 11,12,15-THETA. 15H-11,12-EETA + H2O <=> 11,12,15-THETA (R07044, EC 1.14.14.1). Catalysed by cytochrome P450 family 2 subfamily J: 100087745.
- 15(S)-HPETE <=> 11H-14,15-EETA (R07043, EC 1.14.14.1). Catalysed by cytochrome P450 family 2 subfamily C: 100074279; cytochrome P450 family 2 subfamily J: 100087745.
- 11H-14,15-EETA => 11,14,15-THETA. 11H-14,15-EETA + H2O <=> 11,14,15-THETA (R07045, EC 1.14.14.1). Catalysed by cytochrome P450 family 2 subfamily J: 100087745.
- Arachidonate => 5(S)-HPETE. Arachidonate + Oxygen <=> 5(S)-HPETE (R01595, EC 1.13.11.34). Catalysed by arachidonate 5-lipoxygenase: ALOX5 (100077066).
- 5(S)-HPETE => Leukotriene A4. 5(S)-HPETE <=> Leukotriene A4 + H2O (R03058, EC 1.13.11.34). Catalysed by arachidonate 5-lipoxygenase: ALOX5.
- Leukotriene A4 => Leukotriene B4. Leukotriene A4 + H2O <=> Leukotriene B4 (R03057, EC 3.3.2.6). Catalysed by leukotriene-A4 hydrolase: LTA4H (100078821).
- Leukotriene C4 => Leukotriene D4. Leukotriene C4 + H2O <=> Leukotriene D4 + L-Glutamate (R09875, EC 3.4.19.14). Catalysed by gamma-glutamyltranspeptidase / glutathione hydrolase / leukotriene-C4 hydrolase: GGT5 (100088089), GGT1 (100085663).
- Arachidonate => 12(R)-HPETE. Arachidonate + Oxygen <=> 12(R)-HPETE (R07038, EC 1.13.11.-). Catalysed by arachidonate 12-lipoxygenase (R-type): 100087885.
- Arachidonate => 20-HETE. Arachidonate + [Reduced NADPH---hemoprotein reductase] + Oxygen <=> 20-HETE + [Oxidized NADPH---hemoprotein reductase] + H2O (R07041, EC 1.14.14.80). Catalysed by long-chain fatty acid omega-monooxygenase: 100088100; long-chain fatty acid omega-monooxygenase: 100092213.
- Arachidonate => 19(S)-HETE. Arachidonate + [Reduced NADPH---hemoprotein reductase] + Oxygen <=> 19(S)-HETE + [Oxidized NADPH---hemoprotein reductase] + H2O (R07046, EC 1.14.14.1, 1.14.14.80). Catalysed by cytochrome P450 family 2 subfamily J: 100087745; long-chain fatty acid omega-monooxygenase: 100088100; long-chain fatty acid omega-monooxygenase: 100092213.
- Arachidonate => 14,15-EET. Arachidonate + Oxygen + NADPH + H+ <=> 14,15-EET + NADP+ + H2O (R07048, EC 1.14.14.1). Catalysed by cytochrome P450 family 2 subfamily C: 100074279; cytochrome P450 family 2 subfamily J: 100087745.
- 14,15-EET => 14,15-DHET. 14,15-EET + H2O <=> 14,15-DHET (R07108, EC 3.3.2.10). Catalysed by soluble epoxide hydrolase / lipid-phosphate phosphatase: EPHX2 (100093187).
- Arachidonate => 11,12-EET. Arachidonate + Oxygen + NADPH + H+ <=> 11,12-EET + NADP+ + H2O (R07050, EC 1.14.14.1). Catalysed by cytochrome P450 family 2 subfamily C: 100074279; cytochrome P450 family 2 subfamily J: 100087745; long-chain fatty acid omega-monooxygenase: 100092213.
- 11,12-EET => 11,12-DHET. 11,12-EET + H2O <=> 11,12-DHET (R07109, EC 3.3.2.10). Catalysed by soluble epoxide hydrolase / lipid-phosphate phosphatase: EPHX2.
- Arachidonate => 8,9-EET. Arachidonate + Oxygen + NADPH + H+ <=> 8,9-EET + NADP+ + H2O (R07051, EC 1.14.14.1). Catalysed by cytochrome P450 family 2 subfamily C: 100074279; cytochrome P450 family 2 subfamily J: 100087745.
- 8,9-EET => 8,9-DHET. 8,9-EET + H2O <=> 8,9-DHET (R07110, EC 3.3.2.10). Catalysed by soluble epoxide hydrolase / lipid-phosphate phosphatase: EPHX2.
- Arachidonate => 5,6-EET. Arachidonate + Oxygen + NADPH + H+ <=> 5,6-EET + NADP+ + H2O (R07052, EC 1.14.14.1). Catalysed by cytochrome P450 family 2 subfamily C: 100074279; cytochrome P450 family 2 subfamily J: 100087745.
- 5,6-EET => 5,6-DHET. 5,6-EET + H2O <=> 5,6-DHET (R07111, EC 3.3.2.10). Catalysed by soluble epoxide hydrolase / lipid-phosphate phosphatase: EPHX2.
- Arachidonate => 8(S)-HPETE. Arachidonate + Oxygen <=> 8(S)-HPETE (R07053, EC 1.13.11.-). Catalysed by arachidonate 15-lipoxygenase (second type) / 8-lipoxygenase (S-type): 100088503.
- Arachidonate => 16(R)-HETE. Arachidonate + Oxygen + NADPH + H+ <=> 16(R)-HETE + NADP+ + H2O (R07054, EC 1.14.14.1). Catalysed by cytochrome P450 family 2 subfamily C: 100074279.

[Other genes on the map]
- GPX7 (100090031): glutathione peroxidase 7-like [K00432; EC 1.11.1.9]
- GPX1 (100073567): glutathione peroxidase 1-like [K00432; EC 1.11.1.9]
- GPX3 (100078236): glutathione peroxidase 3-like [K00432; EC 1.11.1.9]
- GGT6 (100081657): gamma-glutamyltransferase 6-like [K00681; EC 2.3.2.2, 3.4.19.13]
- 100074551: cytochrome P450 4F22-like [K00490, K17731; EC 1.14.14.1, 1.14.14.177]

[Compounds on the reference map, across all species]
Phosphatidylcholine; Arachidonate; Prostaglandin H2; Prostaglandin E2; Prostaglandin F2alpha; Prostaglandin D2; Leukotriene A4; Prostaglandin I2; Leukotriene B4; Leukotriene C4; Thromboxane A2; 20-Hydroxyleukotriene E4; 15-OxoETE; (5Z)-11alpha-Hydroxy-9,15-dioxoprostanoate; (5Z,13E)-11alpha-Hydroxy-9,15-dioxoprost-5,13-dienoate; (15S)-15-Hydroxy-5,8,11-cis-13-trans-eicosatetraenoate; (5Z,13E)-9alpha-Hydroxy-11,15-dioxoprosta-5,13-dienoate; 5(S)-HETE; 8(R)-HPETE; (5Z,13E)-6,9alpha-Epoxy-11alpha-hydroxy-15-oxoprosta-5,13-dienoate; 20-OH-Leukotriene B4; 5(S)-HPETE; 12-Keto-leukotriene B4; 20-COOH-Leukotriene B4; Leukotriene D4; Leukotriene E4; Prostaglandin A2; Prostaglandin B2; Prostaglandin C2; Prostaglandin G2; Prostaglandin J2; Delta-12-Prostaglandin J2; 11-epi-Prostaglandin F2alpha; 15-Keto-prostaglandin F2alpha; 6-Keto-prostaglandin F1alpha; 6-Keto-prostaglandin E1; Thromboxane B2; 11-Dehydro-thromboxane B2; 12(S)-HPETE; 15(S)-HPETE; Lipoxin A4; Lipoxin B4; Leukotriene F4; 9,11,15-Trihydroxy-prosta-5,13-dien-1-oic acid; 15-Deoxy-Delta12,14-PGJ2; 5-OxoETE; 20-HETE; 19(S)-HETE; 5,6-EET; 8,9-EET; 11,12-EET; 14,15-EET; 5,6-DHET; 8,9-DHET; 11,12-DHET; 14,15-DHET; 8(S)-HETE; 12(S)-HETE; 16(R)-HETE; 9(S)-HETE; 11(R)-HETE; 15H-11,12-EETA; 11,12,15-THETA; 2,3-Dinor-8-iso prostaglandin F2alpha; 2,3-Dinor-8-iso prostaglandin F1alpha; 12-OxoETE; Hepoxilin A3; Trioxilin A3; Hepoxilin B3; Trioxilin B3; 12(R)-HPETE; 11H-14,15-EETA; 11,14,15-THETA; 5,6-Epoxytetraene; 11(R)-HPETE; 9(S)-HPETE; 12(R)-HETE; 8(S)-HPETE; 8(R)-HETE

[Related pathways]
- Linoleic acid metabolism
